UDP-N-acetyl-alpha-D-glucosamine biosynthesis in Bombus vosnesenskii

Class: Nucleotide-sugar biosynthesis. Proteins placed by automatic annotation (unreviewed entries).

Sub-pathway: N-acetyl-alpha-D-glucosamine 1-phosphate from alpha-D-glucosamine 6-phosphate (route I)
Step 1 of 2: glucosamine-phosphate N-acetyltransferase (EC 2.3.1.4). Genes: LOC117232535 (A0A6J3K412)
  D-glucosamine 6-phosphate + acetyl-CoA = N-acetyl-D-glucosamine 6-phosphate + CoA + H(+) [RHEA:10292]
Step 2 of 2: phosphoacetylglucosamine mutase (EC 5.4.2.3). Genes: LOC117239608 (A0A6J3L6G6)
  N-acetyl-alpha-D-glucosamine 1-phosphate = N-acetyl-D-glucosamine 6-phosphate [RHEA:23804]

Sub-pathway: alpha-D-glucosamine 6-phosphate from D-fructose 6-phosphate
Step 1 of 1: glutamine--fructose-6-phosphate transaminase (isomerizing) (EC 2.6.1.16). Genes: LOC117231916 (A0A6J3K117)
  D-fructose 6-phosphate + L-glutamine = D-glucosamine 6-phosphate + L-glutamate [RHEA:13237]
